Mannheimia haemolytica 1451
===========================

Carbohydrate-active enzymes of this genome, by CAZy family (locus or protein name [GenBank protein]).
Taxonomy ID: 75985
Lineage: cellular organisms; Bacteria; Pseudomonadati; Pseudomonadota; Gammaproteobacteria; Pasteurellales; Pasteurellaceae; Mannheimia
Glycoside Hydrolases (GH) in 22 proteins; GlycosylTransferases (GT) in 35 proteins; Carbohydrate Esterases (CE) in 2 proteins; Carbohydrate-Binding Modules (CBM) in 6 proteins

GH2
  BG578_11725 [QEB05662.1]
GH3
  BG578_03860 [QEB04225.1]
GH13
  BG578_10230 (MalS) [QEB05389.1]
GH19
  BG578_08500 [QEB05073.1]
GH23
  BG578_11175 [QEB05559.1]
  BG578_00730 [QEB03649.1]
  BG578_07340 [QEB04860.1]
GH24
  BG578_07775 [QEB04942.1]
  BG578_06460 [QEB04697.1]
GH29
  BG578_01185 [QEB03727.1]
GH32
  BG578_02010 [QEB03878.1]
GH33
  BG578_06100 [QEB04633.1]
GH77
  BG578_03380 [QEB04129.1]
  BG578_10245 [QEB05392.1]
GH102
  BG578_04840 [QEB04409.1]
GH103
  BG578_07295 (fragment) [QEB04852.1]
GH108
  BG578_02935 [QEB04046.1]
GHnc
  BG578_05515 (fragment) [QEB04529.1]
  BG578_04725 [QEB04390.1]
  BG578_12105 [QEB05733.1]
GT2
  BG578_02080 [QEB03890.1]
  BG578_04875 [QEB04415.1]
  BG578_09595 [QEB05272.1]
  BG578_09600 [QEB05273.1]
GT5
  BG578_05085 [QEB05974.1]
GT8
  BG578_01560 [QEB03793.1]
  BG578_01405 (fragment) [QEB05945.1]
GT9
  BG578_10015 [QEB05348.1]
  BG578_11490 [QEB05615.1]
  BG578_11495 [QEB05616.1]
  BG578_04170 [QEB04286.1]
  BG578_04870 [QEB04414.1]
GT19
  BG578_12300 [QEB05763.1]
GT25
  BG578_03975 [QEB04248.1]
  BG578_09610 [QEB05275.1]
GT26
  BG578_12355 [QEB05766.1]
GT28
  BG578_11105 [QEB05550.1]
GT30
  BG578_09440 [QEB05242.1]
GT32
  BG578_01260 [QEB03742.1]
GT35
  BG578_10240 [QEB05391.1]
  BG578_05080 (fragment) [QEB04452.1]
  BG578_05075 (fragment) [QEB04451.1]
GT41
  BG578_12475 [QEB05788.1]
GT51
  BG578_11735 [QEB05664.1]
  BG578_07985 [QEB04980.1]
  BG578_09875 [QEB05322.1]
GT52
  BG578_09615 [QEB05276.1]
  BG578_02070 [QEB03888.1]
GT56
  BG578_12365 [QEB05768.1]
GT107+GT107
  BG578_13285 [QEB05924.1]
GT119
  BG578_13035 [QEB05887.1]
  BG578_11100 [QEB05549.1]
GT120
  BG578_12360 [QEB05767.1]
GT121
  BG578_02105 [QEB03894.1]
GT129
  BG578_09605 [QEB05274.1]
CE9
  BG578_02365 [QEB03945.1]
CE11
  BG578_11135 [QEB05556.1]
CBM48+GH13
  BG578_05100 [QEB04455.1]
  BG578_05095 [QEB04454.1]
CBM50
  BG578_11605 [QEB05638.1]
  BG578_09420 [QEB05238.1]
  BG578_11205 [QEB05562.1]
  BG578_11595 [QEB05636.1]